L-methionine biosynthesis via salvage pathway in Patagioenas fasciata monilis

Class: Amino-acid biosynthesis. Proteins placed by automatic annotation (unreviewed entries).

Sub-pathway: S-methyl-5-thio-alpha-D-ribose 1-phosphate from S-methyl-5'-thioadenosine (phosphorylase route)
Step 1 of 1: S-methyl-5'-thioadenosine phosphorylase (EC 2.4.2.28). Genes: MTAP (AV530_011612, A0A1V4J6K8)
  S-methyl-5'-thioadenosine + phosphate = 5-(methylsulfanyl)-alpha-D-ribose 1-phosphate + adenine [RHEA:11852]

Sub-pathway: L-methionine from S-methyl-5-thio-alpha-D-ribose 1-phosphate
Step 2 of 6: methylthioribulose 1-phosphate dehydratase (EC 4.2.1.109). Genes: APIP (AV530_010298, A0A1V4KEE7)
  5-(methylsulfanyl)-D-ribulose 1-phosphate = 5-methylsulfanyl-2,3-dioxopentyl phosphate + H2O [RHEA:15549]
Step 3 of 6: acireductone synthase (EC 3.1.3.77). Genes: ENOPH1 (AV530_012092, A0A1V4JUU1)
  5-methylsulfanyl-2,3-dioxopentyl phosphate + H2O = 1,2-dihydroxy-5-(methylsulfanyl)pent-1-en-3-one + phosphate [RHEA:21700]
Step 5 of 6: acireductone dioxygenase (Fe(2+)-requiring) (EC 1.13.11.54); acireductone dioxygenase (Ni(2+)-requiring) (EC 1.13.11.53). Genes: ADI1 (AV530_005860, A0A1V4JMW1)
  1,2-dihydroxy-5-(methylsulfanyl)pent-1-en-3-one + O2 = 4-methylsulfanyl-2-oxobutanoate + formate + 2 H(+) [RHEA:24504]
  1,2-dihydroxy-5-(methylsulfanyl)pent-1-en-3-one + O2 = 3-(methylsulfanyl)propanoate + CO + formate + 2 H(+) [RHEA:14161]
